L-phenylalanine degradation in Teichococcus aestuarii

Class: Amino-acid degradation. Proteins placed by automatic annotation (unreviewed entries).

Sub-pathway: acetoacetate and fumarate from L-phenylalanine
Step 4 of 6: homogentisate 1,2-dioxygenase (EC 1.13.11.5). Genes: hmgA (CR165_17275, A0A2U1V0Y9)
  homogentisate + O2 = 4-maleylacetoacetate + H(+) [RHEA:15449]

Not placed at a step:
Other members. Genes: fahA (CR165_17270, A0A2U1V0X0)
